One subsystem of EMBL GEMs Asticcacaulis biprosthecum C19, a genome-scale metabolic model of Asticcacaulis biprosthecum C19: 55 reactions and 25 genes.
The model file names no subsystems; reactions are grouped by the subsystem or pathway that their identifiers have in BiGG, VMH, KEGG or MetaCyc, so a group may be only a fragment of its pathway.

1. Acyl-CoA dehydrogenase (butanoyl-CoA), EC 1.3.99.3
   Butanoyl-CoA + FAD <=> Crotonoyl-CoA + FADH2  (cytosol)
   Genes: WP_006274658.1 or WP_006275071.1

2. 3-hydroxyacyl-CoA dehydratase (3-hydroxybutanoyl-CoA), EC 4.2.1.55
   (S)-3-Hydroxybutanoyl-CoA <=> Crotonoyl-CoA + H2O  (cytosol)
   Genes: WP_006274657.1 or WP_006274846.1

3. Acyl-CoA dehydrogenase (hexanoyl-CoA), EC 1.3.99.3
   FAD + Hexanoyl-CoA (n-C6:0CoA) <=> FADH2 + Trans-Hex-2-enoyl-CoA  (cytosol)
   Genes: WP_006274658.1 or WP_006275071.1

4. 3-hydroxyacyl-CoA dehydratase (3-hydroxyhexanoyl-CoA), EC 4.2.1.74
   (S)-3-Hydroxyhexanoyl-CoA <=> H2O + Trans-Hex-2-enoyl-CoA  (cytosol)
   Genes: WP_006274657.1 or WP_006274846.1

5. Acyl-CoA dehydrogenase (octanoyl-CoA), EC 1.3.99.3
   FAD + Octanoyl-CoA (n-C8:0CoA) <=> FADH2 + Trans-Oct-2-enoyl-CoA  (cytosol)
   Genes: WP_006275071.1

6. 3-hydroxyacyl-CoA dehydratase (3-hydroxyoctanoyl-CoA), EC 4.2.1.74
   (S)-3-Hydroxyoctanoyl-CoA <=> H2O + Trans-Oct-2-enoyl-CoA  (cytosol)
   Genes: WP_006274657.1 or WP_006274846.1

7. Acyl-CoA dehydrogenase (dodecanoyl-CoA), EC 1.3.99.3
   Dodecanoyl-CoA (n-C12:0CoA) + FAD => Trans-Dodec-2-enoyl-CoA + FADH2  (cytosol)
   Genes: WP_006275071.1

8. 3-hydroxyacyl-CoA dehydratase (3-hydroxydodecanoyl-CoA), EC 4.2.1.74
   (S)-3-Hydroxydodecanoyl-CoA <=> Trans-Dodec-2-enoyl-CoA + H2O  (cytosol)
   Genes: WP_006274657.1 or WP_006274846.1

9. Acyl-CoA dehydrogenase (tetradecanoyl-CoA), EC 1.3.99.3
   FAD + Tetradecanoyl-CoA (n-C14:0CoA) <=> FADH2 + Trans-Tetradec-2-enoyl-CoA  (cytosol)
   Genes: WP_006275071.1

10. 3-cis-2-trans-enoyl-CoA isomerase, EC 5.3.3.8
   Tetradecenoyl-CoA (n-C14:1CoA) <=> Trans-Tetradec-2-enoyl-CoA  (cytosol)
   Genes: WP_006274846.1 or WP_050808385.1

11. 3-hydroxyacyl-CoA dehydratase (3-hydroxytetradecanoyl-CoA), EC 4.2.1.74
   (S)-3-Hydroxytetradecanoyl-CoA <=> H2O + Trans-Tetradec-2-enoyl-CoA  (cytosol)
   Genes: WP_006274657.1 or WP_006274846.1

12. Acyl-CoA dehydrogenase (octadecanoyl-CoA)
   FAD + Stearoyl-CoA (n-C18:0CoA) <=> FADH2 + Trans-Octadec-2-enoyl-CoA  (cytosol)
   Genes: WP_006275071.1

13. 3-cis-2-trans-enoyl-CoA isomerase, EC 5.3.3.8
   Octadecenoyl-CoA (n-C18:1CoA) <=> Trans-Octadec-2-enoyl-CoA  (cytosol)
   Genes: WP_006274846.1 or WP_050808385.1

14. 3-hydroxyacyl-CoA dehydratase (3-hydroxyoctadecanoyl-CoA), EC 4.2.1.134
   (S)-3-Hydroxyoctadecanoyl-CoA <=> H2O + Trans-Octadec-2-enoyl-CoA  (cytosol)
   Genes: WP_006274846.1 or WP_040309684.1

15. 3-cis-2-trans-enoyl-CoA isomerase, EC 5.3.3.8
   Hexadecenoyl-CoA (n-C16:1CoA) <=> Trans-Hexadec-2-enoyl-CoA  (cytosol)
   Genes: WP_006274846.1 or WP_050808385.1

16. Acyl-CoA dehydrogenase (hexadecanoyl-CoA), EC 1.3.99.3
   FAD + Palmitoyl-CoA (n-C16:0CoA) <=> FADH2 + Trans-Hexadec-2-enoyl-CoA  (cytosol)
   Genes: WP_006275071.1

17. 3-hydroxyacyl-CoA dehydratase (3-hydroxyhexadecanoyl-CoA), EC 4.2.1.74
   (S)-3-Hydroxyhexadecanoyl-CoA <=> H2O + Trans-Hexadec-2-enoyl-CoA  (cytosol)
   Genes: WP_006274657.1 or WP_006274846.1

18. Acetyl-CoA C-acetyltransferase, EC 2.3.1.9
   2 Acetyl-CoA <=> Acetoacetyl-CoA + CoA  (cytosol)
   Genes: WP_006271002.1 or WP_006272388.1 or WP_006273404.1 or WP_006275483.1

19. 3-hydroxyacyl-CoA dehydrogenase (acetoacetyl-CoA), EC 1.1.1.35
   Acetoacetyl-CoA + H+ + NADH <=> (S)-3-Hydroxybutanoyl-CoA + NAD+  (cytosol)
   Genes: WP_006271683.1

20. 3-hydroxyacyl-CoA dehydrogenase (acetoacetyl-CoA), EC 1.1.1.35
   (S)-3-Hydroxybutanoyl-CoA + NAD+ => Acetoacetyl-CoA + H+ + NADH  (cytosol)
   Genes: WP_050808385.1

21. Acetyl-CoA C-acyltransferase (butanoyl-CoA) (r), EC 2.3.1.9
   Acetyl-CoA + Butanoyl-CoA <=> 3-Oxohexanoyl-CoA + CoA  (cytosol)
   Genes: WP_006273404.1 or WP_006275483.1

22. 3-hydroxyacyl-CoA dehydrogenase (3-oxohexanoyl-CoA), EC 1.1.1.35
   3-Oxohexanoyl-CoA + H+ + NADH <=> (S)-3-Hydroxyhexanoyl-CoA + NAD+  (cytosol)
   Genes: WP_006271683.1

23. 3-hydroxyacyl-CoA dehydrogenase (3-oxohexanoyl-CoA), EC 1.1.1.35
   (S)-3-Hydroxyhexanoyl-CoA + NAD+ => 3-Oxohexanoyl-CoA + H+ + NADH  (cytosol)
   Genes: WP_050808385.1

24. Acetyl-CoA C-acyltransferase (hexanoyl-CoA) (r), EC 2.3.1.9
   Acetyl-CoA + Hexanoyl-CoA (n-C6:0CoA) <=> 3-Oxooctanoyl-CoA + CoA  (cytosol)
   Genes: WP_006275483.1

25. 3-hydroxyacyl-CoA dehydrogenase (3-oxooctanoyl-CoA), EC 1.1.1.35
   3-Oxooctanoyl-CoA + H+ + NADH <=> (S)-3-Hydroxyoctanoyl-CoA + NAD+  (cytosol)
   Genes: WP_006271683.1

26. 3-hydroxyacyl-CoA dehydrogenase (3-oxooctanoyl-CoA), EC 1.1.1.35
   (S)-3-Hydroxyoctanoyl-CoA + NAD+ => 3-Oxooctanoyl-CoA + H+ + NADH  (cytosol)
   Genes: WP_050808385.1

27. Acetyl-CoA C-acyltransferase (octanoyl-CoA) (r), EC 2.3.1.9
   Acetyl-CoA + Octanoyl-CoA (n-C8:0CoA) <=> 3-Oxodecanoyl-CoA + CoA  (cytosol)
   Genes: WP_006275483.1

28. 3-hydroxyacyl-CoA dehydrogenase (3-oxodecanoyl-CoA), EC 1.1.1.35
   3-Oxodecanoyl-CoA + H+ + NADH <=> (S)-3-Hydroxydecanoyl-CoA + NAD+  (cytosol)
   Genes: WP_006271683.1

29. 3-hydroxyacyl-CoA dehydratase (3-hydroxydecanoyl-CoA), EC 4.2.1.74
   (S)-3-Hydroxydecanoyl-CoA <=> Trans-Dec-2-enoyl-CoA + H2O  (cytosol)
   Genes: WP_006274657.1 or WP_006274846.1

30. Acyl-CoA dehydrogenase (decanoyl-CoA), EC 1.3.99.3
   Decanoyl-CoA (n-C10:0CoA) + FAD <=> Trans-Dec-2-enoyl-CoA + FADH2  (cytosol)
   Genes: WP_006275071.1

31. 3-hydroxyacyl-CoA dehydrogenase (3-oxodecanoyl-CoA), EC 1.1.1.35
   (S)-3-Hydroxydecanoyl-CoA + NAD+ => 3-Oxodecanoyl-CoA + H+ + NADH  (cytosol)
   Genes: WP_050808385.1

32. Acetyl-CoA C-acyltransferase (decanoyl-CoA) (r), EC 2.3.1.9
   3-Oxododecanoyl-CoA + CoA => Acetyl-CoA + Decanoyl-CoA (n-C10:0CoA)  (cytosol)
   Genes: WP_006275483.1

33. Acetyl-CoA C-acyltransferase (dodecanoyl-CoA) (r), EC 2.3.1.9
   Acetyl-CoA + Dodecanoyl-CoA (n-C12:0CoA) <=> 3-Oxotetradecanoyl-CoA + CoA  (cytosol)
   Genes: WP_006275483.1

34. 3-hydroxyacyl-CoA dehydrogenase (3-oxotetradecanoyl-CoA), EC 1.1.1.35
   3-Oxotetradecanoyl-CoA + H+ + NADH <=> (S)-3-Hydroxytetradecanoyl-CoA + NAD+  (cytosol)
   Genes: WP_006271683.1

35. 3-hydroxyacyl-CoA dehydrogenase (3-oxotetradecanoyl-CoA), EC 1.1.1.35
   (S)-3-Hydroxytetradecanoyl-CoA + NAD+ => 3-Oxotetradecanoyl-CoA + H+ + NADH  (cytosol)
   Genes: WP_050808385.1

36. Acetyl-CoA C-acyltransferase (tetradecanoyl-CoA) (r), EC 2.3.1.9
   Acetyl-CoA + Tetradecanoyl-CoA (n-C14:0CoA) <=> 3-Oxohexadecanoyl-CoA + CoA  (cytosol)
   Genes: WP_006275483.1

37. 3-hydroxyacyl-CoA dehydrogenase (3-oxohexadecanoyl-CoA), EC 1.1.1.35
   3-Oxohexadecanoyl-CoA + H+ + NADH <=> (S)-3-Hydroxyhexadecanoyl-CoA + NAD+  (cytosol)
   Genes: WP_006271683.1

38. 3-hydroxyacyl-CoA dehydrogenase (3-oxohexadecanoyl-CoA), EC 1.1.1.35
   (S)-3-Hydroxyhexadecanoyl-CoA + NAD+ => 3-Oxohexadecanoyl-CoA + H+ + NADH  (cytosol)
   Genes: WP_050808385.1

39. Acetyl-CoA acyltransferase (hexadecanoyl-CoA), (r)
   3-Oxooctadecanoyl-CoA + CoA <=> Acetyl-CoA + Palmitoyl-CoA (n-C16:0CoA)  (cytosol)
   Genes: WP_006275483.1

40. Acetyl-CoA carboxylase, EC 6.4.1.2
   Acetyl-CoA + ATP + Bicarbonate => ADP + H+ + Malonyl-CoA + Phosphate  (cytosol)
   Genes: WP_006270974.1 and WP_006274187.1 and WP_083811544.1 and WP_085930207.1

41. Malonyl-CoA-ACP transacylase, EC 2.3.1.86
   Acyl carrier protein + Malonyl-CoA <=> CoA + Malonyl-[acyl-carrier protein]  (cytosol)
   Genes: WP_006274593.1 or (WP_006274591.1 and WP_006274593.1)

42. Fatty acid biosynthesis (n-C12:0)
   Acetoacetyl-ACP + 14 H+ + 4 Malonyl-[acyl-carrier protein] + 10 NADPH => 4 Acyl carrier protein + 4 CO2 + Dodecanoyl-ACP (n-C12:0ACP) + 5 H2O + 10 NADP+  (cytosol)
   Genes: (WP_006271485.1 and WP_006271486.1 and WP_006271487.1 and WP_006274592.1) or (WP_006271485.1 and WP_006271487.1 and WP_006274590.1 and WP_006274592.1)

43. Acetyl-CoA ACP transacylase, EC 2.3.1.86
   Acyl carrier protein + Acetyl-CoA <=> Acetyl-ACP + CoA  (cytosol)
   Genes: WP_006270866.1 or WP_006271486.1 or WP_006274590.1 or WP_040309551.1 or (WP_006274591.1 and WP_040309551.1)

44. Beta-ketoacyl-ACP synthase, EC 2.3.1.86
   Acetyl-ACP + H+ + Malonyl-[acyl-carrier protein] => Acyl carrier protein + Acetoacetyl-ACP + CO2  (cytosol)
   Genes: WP_006270866.1 or WP_006271486.1 or WP_006274590.1 or WP_040309551.1

45. Fatty acid biosynthesis (n-C14:0)
   Acetoacetyl-ACP + 17 H+ + 5 Malonyl-[acyl-carrier protein] + 12 NADPH => 5 Acyl carrier protein + 5 CO2 + 6 H2O + Myristoyl-ACP (n-C14:0ACP) + 12 NADP+  (cytosol)
   Genes: (WP_006271485.1 and WP_006271486.1 and WP_006271487.1 and WP_006274592.1) or (WP_006271485.1 and WP_006271487.1 and WP_006274590.1 and WP_006274592.1)

46. Fatty acid biosynthesis (n-C16:0)
   Acetoacetyl-ACP + 20 H+ + 6 Malonyl-[acyl-carrier protein] + 14 NADPH => 6 Acyl carrier protein + 6 CO2 + 7 H2O + 14 NADP+ + Palmitoyl-ACP (n-C16:0ACP)  (cytosol)
   Genes: (WP_006271485.1 and WP_006271486.1 and WP_006271487.1 and WP_006274592.1) or (WP_006271485.1 and WP_006271487.1 and WP_006274590.1 and WP_006274592.1)

47. 3-hydroxy-myristoyl-ACP synthesis
   Dodecanoyl-ACP (n-C12:0ACP) + 2 H+ + Malonyl-[acyl-carrier protein] + NADPH => (R)-3-Hydroxytetradecanoyl-[acyl-carrier protein] + Acyl carrier protein + CO2 + NADP+  (cytosol)
   Genes: (WP_006271486.1 and WP_006274592.1) or (WP_006274590.1 and WP_006274592.1)

48. Beta-ketoacyl-ACP synthase (2), EC 2.3.1.180
   Acetyl-CoA + H+ + Malonyl-[acyl-carrier protein] => Acetoacetyl-ACP + CO2 + CoA  (cytosol)
   Genes: WP_006270866.1 or WP_006274590.1 or WP_040309551.1

49. Malonyl-ACP decarboxylase, EC 4.1.1.87
   H+ + Malonyl-[acyl-carrier protein] => Acetyl-ACP + CO2  (cytosol)
   Genes: WP_006270866.1 or WP_006271486.1 or WP_006274590.1 or WP_040309551.1

50. CDP-Diacylglycerol pyrophostatase (Ecoli)
   H2O + 0.02 CDPdiacylglycerol (E coli) => CMP + 2 H+ + 0.02 Phosphatidate (E.coli)  (cytosol)

51. CDP-Diacylglycerol synthetase (Ecoli)
   CTP + H+ + 0.02 Phosphatidate (E.coli) <=> Diphosphate + 0.02 CDPdiacylglycerol (E coli)  (cytosol)
   Genes: WP_006274311.1

52. 3-hydroxyacyl-CoA dehydrogenase (3-oxododecanoyl-CoA), EC 1.1.1.35
   3-Oxododecanoyl-CoA + H+ + NADH <=> (S)-3-Hydroxydodecanoyl-CoA + NAD+  (cytosol)
   Genes: WP_006271683.1

53. 3-hydroxyacyl-CoA dehydrogenase (3-oxododecanoyl-CoA), EC 1.1.1.35
   (S)-3-Hydroxydodecanoyl-CoA + NAD+ => 3-Oxododecanoyl-CoA + H+ + NADH  (cytosol)
   Genes: WP_050808385.1

54. 3-hydroxyacyl-CoA dehydrogenase (3-oxooctadecanoyl-CoA), peroxisomal, EC 1.1.1.35
   3-Oxooctadecanoyl-CoA + H+ + NADH <=> (S)-3-Hydroxyoctadecanoyl-CoA + NAD+  (cytosol)
   Genes: WP_006271683.1

55. 3-hydroxyacyl-CoA dehydrogenase (3-oxooctadecanoyl-CoA), EC 1.1.1.35
   (S)-3-Hydroxyoctadecanoyl-CoA + NAD+ => 3-Oxooctadecanoyl-CoA + H+ + NADH  (cytosol)
   Genes: WP_050808385.1

Genes: WP_006271002.1, WP_006272388.1, WP_006273404.1, WP_006275483.1, WP_006270974.1, WP_006274187.1, WP_083811544.1, WP_085930207.1, WP_006274658.1, WP_006275071.1, WP_006270866.1, WP_006271486.1, WP_006274590.1, WP_040309551.1, WP_006274591.1, WP_006271485.1, WP_006271487.1, WP_006274592.1, WP_006274846.1, WP_050808385.1, WP_006274311.1, WP_006274657.1, WP_040309684.1, WP_006271683.1, WP_006274593.1

Subsystem: Membrane Lipid Metabolism